Selenocysteinyl-tRNA(Sec) biosynthesis in Streptomyces mutabilis

Class: Aminoacyl-tRNA biosynthesis. Proteins placed by automatic annotation (unreviewed entries).

Sub-pathway: L-seryl-tRNA(Sec) from L-serine and tRNA(Sec)
Step 1 of 1: serine--tRNA ligase (EC 6.1.1.11). Genes: serS (FM21_29705, A0A086MTV7)
  tRNA(Sec) + L-serine + ATP = L-seryl-tRNA(Sec) + AMP + diphosphate + H(+) [RHEA:42580]
  tRNA(Ser) + L-serine + ATP = L-seryl-tRNA(Ser) + AMP + diphosphate + H(+) [RHEA:12292]
